Thiamine diphosphate biosynthesis in Rugamonas rivuli

Class: Cofactor biosynthesis. Proteins placed by automatic annotation (unreviewed entries).

Sub-pathway: thiamine phosphate from 4-amino-2-methyl-5-diphosphomethylpyrimidine and 4-methyl-5-(2-phosphoethyl)-thiazole
Step 1 of 1: thiamine phosphate synthase (EC 2.5.1.3). Genes: thiE (GEV01_14275, A0A843SF57)
  2-[(2R,5Z)-2-carboxy-4-methylthiazol-5(2H)-ylidene]ethyl phosphate + 4-amino-2-methyl-5-(diphosphooxymethyl)pyrimidine + 2 H(+) = thiamine phosphate + CO2 + diphosphate [RHEA:47844]
  4-methyl-5-(2-phosphooxyethyl)-thiazole + 4-amino-2-methyl-5-(diphosphooxymethyl)pyrimidine + H(+) = thiamine phosphate + diphosphate [RHEA:22328]
  2-(2-carboxy-4-methylthiazol-5-yl)ethyl phosphate + 4-amino-2-methyl-5-(diphosphooxymethyl)pyrimidine + 2 H(+) = thiamine phosphate + CO2 + diphosphate [RHEA:47848]

Sub-pathway: thiamine diphosphate from thiamine phosphate
Step 1 of 1: thiamine-phosphate kinase (EC 2.7.4.16). Genes: thiL (GEV01_26890, A0A843SMP6)
  thiamine phosphate + ATP = thiamine diphosphate + ADP [RHEA:15913]

Not placed at a step:
Member: phosphomethylpyrimidine synthase (EC 4.1.99.17). Genes: thiC (GEV01_14295, A0A843SDY2)
  5-amino-1-(5-phospho-beta-D-ribosyl)imidazole + S-adenosyl-L-methionine = 4-amino-2-methyl-5-(phosphooxymethyl)pyrimidine + CO + 5'-deoxyadenosine + formate + L-methionine + 3 H(+) [RHEA:24840]
Member: thiazole synthase (EC 2.8.1.10). Genes: thiG (GEV01_14285, A0A843SK07)
  [ThiS sulfur-carrier protein]-C-terminal-Gly-aminoethanethioate + 2-iminoacetate + 1-deoxy-D-xylulose 5-phosphate = [ThiS sulfur-carrier protein]-C-terminal Gly-Gly + 2-[(2R,5Z)-2-carboxy-4-methylthiazol-5(2H)-ylidene]ethyl phosphate + 2 H2O + H(+) [RHEA:26297]
Other members. Genes: GEV01_14280 (A0A843S8B6), GEV01_17700 (A0A843SKS1)
